Fatty acid biosynthesis - Idiomarina sp. X4
KEGG pathway idi00061
Organism: Idiomarina sp. X4 (Prokaryotes > Bacteria > other Gammaproteobacteria > Idiomarina)
Derived from the reference map by orthology, which does not show that the pathway is active here.
Class: Metabolism > Lipid metabolism

## Fatty acid biosynthesis, elongation (module M00083, complete in this genome)
(1) Acetyl-[acyl-carrier protein] + Malonyl-[acyl-carrier protein] => Acetoacetyl-[acp]. Acetyl-[acyl-carrier protein] + Malonyl-[acyl-carrier protein] <=> Acetoacetyl-[acp] + CO2 + Acyl-carrier protein (R04355, EC 2.3.1.179, 2.3.1.41). Catalysed by 3-oxoacyl-[acyl-carrier-protein] synthase I: CWC33_05060, CWC33_01370; 3-oxoacyl-[acyl-carrier-protein] synthase II: CWC33_05045.
(2) Acetoacetyl-[acp] <=> (3R)-3-Hydroxybutanoyl-[acyl-carrier protein]. (3R)-3-Hydroxybutanoyl-[acyl-carrier protein] + NADP+ <=> Acetoacetyl-[acp] + NADPH + H+ (R04533, EC 1.1.1.100). Catalysed by 3-oxoacyl-[acyl-carrier protein] reductase: fabG (CWC33_00515), CWC33_05050, fabG (CWC33_11635), CWC33_10415.
(3) (3R)-3-Hydroxybutanoyl-[acyl-carrier protein] <=> But-2-enoyl-[acyl-carrier protein]. (3R)-3-Hydroxybutanoyl-[acyl-carrier protein] <=> But-2-enoyl-[acyl-carrier protein] + H2O (R04428, EC 4.2.1.59). Catalysed by 3-hydroxyacyl-[acyl-carrier protein] dehydratase / trans-2-decenoyl-[acyl-carrier protein] isomerase: CWC33_11900; 3-hydroxyacyl-[acyl-carrier-protein] dehydratase: fabZ (CWC33_00350).
(4) But-2-enoyl-[acyl-carrier protein] <=> Butyryl-[acp]. Butyryl-[acp] + NAD+ <=> But-2-enoyl-[acyl-carrier protein] + NADH + H+ (R04429, EC 1.3.1.9). Catalysed by enoyl-[acyl-carrier protein] reductase / trans-2-enoyl-CoA reductase (NAD+): CWC33_01520.
(5) Butyryl-[acp] + Malonyl-[acyl-carrier protein] => 3-Oxohexanoyl-[acp]. Butyryl-[acp] + Malonyl-[acyl-carrier protein] <=> 3-Oxohexanoyl-[acp] + CO2 + Acyl-carrier protein (R04952, EC 2.3.1.179, 2.3.1.41). Catalysed by 3-oxoacyl-[acyl-carrier-protein] synthase I: CWC33_05060, CWC33_01370; 3-oxoacyl-[acyl-carrier-protein] synthase II: CWC33_05045.
(6) 3-Oxohexanoyl-[acp] <=> (3R)-3-Hydroxyhexanoyl-[acyl-carrier protein]. (3R)-3-Hydroxyhexanoyl-[acyl-carrier protein] + NADP+ <=> 3-Oxohexanoyl-[acp] + NADPH + H+ (R04953, EC 1.1.1.100). Catalysed by 3-oxoacyl-[acyl-carrier protein] reductase: fabG, CWC33_05050, CWC33_10415.
(7) (3R)-3-Hydroxyhexanoyl-[acyl-carrier protein] <=> trans-Hex-2-enoyl-[acp]. (3R)-3-Hydroxyhexanoyl-[acyl-carrier protein] <=> trans-Hex-2-enoyl-[acp] + H2O (R04954, EC 4.2.1.59). Catalysed by 3-hydroxyacyl-[acyl-carrier protein] dehydratase / trans-2-decenoyl-[acyl-carrier protein] isomerase: CWC33_11900; 3-hydroxyacyl-[acyl-carrier-protein] dehydratase: fabZ.
(8) trans-Hex-2-enoyl-[acp] <=> Hexanoyl-[acp]. Hexanoyl-[acp] + NAD+ <=> trans-Hex-2-enoyl-[acp] + NADH + H+ (R04955, EC 1.3.1.9). Catalysed by enoyl-[acyl-carrier protein] reductase / trans-2-enoyl-CoA reductase (NAD+): CWC33_01520.
(9) Hexanoyl-[acp] + Malonyl-[acyl-carrier protein] => 3-Oxooctanoyl-[acp]. Hexanoyl-[acp] + Malonyl-[acyl-carrier protein] <=> 3-Oxooctanoyl-[acp] + CO2 + Acyl-carrier protein (R04957, EC 2.3.1.179, 2.3.1.41). Catalysed by 3-oxoacyl-[acyl-carrier-protein] synthase I: CWC33_05060, CWC33_01370; 3-oxoacyl-[acyl-carrier-protein] synthase II: CWC33_05045.
(10) 3-Oxooctanoyl-[acp] <=> (3R)-3-Hydroxyoctanoyl-[acyl-carrier protein]. (3R)-3-Hydroxyoctanoyl-[acyl-carrier protein] + NADP+ <=> 3-Oxooctanoyl-[acp] + NADPH + H+ (R04536, EC 1.1.1.100). Catalysed by 3-oxoacyl-[acyl-carrier protein] reductase: fabG, CWC33_05050, CWC33_10415.
(11) (3R)-3-Hydroxyoctanoyl-[acyl-carrier protein] <=> trans-Oct-2-enoyl-[acp]. (3R)-3-Hydroxyoctanoyl-[acyl-carrier protein] <=> trans-Oct-2-enoyl-[acp] + H2O (R04537, EC 4.2.1.59). Catalysed by 3-hydroxyacyl-[acyl-carrier protein] dehydratase / trans-2-decenoyl-[acyl-carrier protein] isomerase: CWC33_11900; 3-hydroxyacyl-[acyl-carrier-protein] dehydratase: fabZ.
(12) trans-Oct-2-enoyl-[acp] <=> Octanoyl-[acp]. Octanoyl-[acp] + NAD+ <=> trans-Oct-2-enoyl-[acp] + NADH + H+ (R04958, EC 1.3.1.9). Catalysed by enoyl-[acyl-carrier protein] reductase / trans-2-enoyl-CoA reductase (NAD+): CWC33_01520.
(13) Octanoyl-[acp] + Malonyl-[acyl-carrier protein] => 3-Oxodecanoyl-[acp]. Octanoyl-[acp] + Malonyl-[acyl-carrier protein] <=> 3-Oxodecanoyl-[acp] + CO2 + Acyl-carrier protein (R04960, EC 2.3.1.179, 2.3.1.41). Catalysed by 3-oxoacyl-[acyl-carrier-protein] synthase I: CWC33_05060, CWC33_01370; 3-oxoacyl-[acyl-carrier-protein] synthase II: CWC33_05045.
(14) 3-Oxodecanoyl-[acp] <=> (3R)-3-Hydroxydecanoyl-[acyl-carrier protein]. (3R)-3-Hydroxydecanoyl-[acyl-carrier protein] + NADP+ <=> 3-Oxodecanoyl-[acp] + NADPH (R04534, EC 1.1.1.100). Catalysed by 3-oxoacyl-[acyl-carrier protein] reductase: fabG, CWC33_05050, CWC33_10415.
(15) (3R)-3-Hydroxydecanoyl-[acyl-carrier protein] <=> trans-Dec-2-enoyl-[acp]. (3R)-3-Hydroxydecanoyl-[acyl-carrier protein] <=> trans-Dec-2-enoyl-[acp] + H2O (R04535, EC 4.2.1.59). Catalysed by 3-hydroxyacyl-[acyl-carrier protein] dehydratase / trans-2-decenoyl-[acyl-carrier protein] isomerase: CWC33_11900; 3-hydroxyacyl-[acyl-carrier-protein] dehydratase: fabZ.
(16) trans-Dec-2-enoyl-[acp] <=> Decanoyl-[acp]. Decanoyl-[acp] + NAD+ <=> trans-Dec-2-enoyl-[acp] + NADH + H+ (R04961, EC 1.3.1.9). Catalysed by enoyl-[acyl-carrier protein] reductase / trans-2-enoyl-CoA reductase (NAD+): CWC33_01520.
(17) Decanoyl-[acp] + Malonyl-[acyl-carrier protein] => 3-Oxododecanoyl-[acp]. Decanoyl-[acp] + Malonyl-[acyl-carrier protein] <=> 3-Oxododecanoyl-[acp] + CO2 + Acyl-carrier protein (R04963, EC 2.3.1.179, 2.3.1.41). Catalysed by 3-oxoacyl-[acyl-carrier-protein] synthase I: CWC33_05060, CWC33_01370; 3-oxoacyl-[acyl-carrier-protein] synthase II: CWC33_05045.
(18) 3-Oxododecanoyl-[acp] <=> (3R)-3-Hydroxydodecanoyl-[acyl-carrier protein]. (3R)-3-Hydroxydodecanoyl-[acyl-carrier protein] + NADP+ <=> 3-Oxododecanoyl-[acp] + NADPH + H+ (R04964, EC 1.1.1.100). Catalysed by 3-oxoacyl-[acyl-carrier protein] reductase: fabG, CWC33_05050, CWC33_10415.
(19) (3R)-3-Hydroxydodecanoyl-[acyl-carrier protein] <=> trans-Dodec-2-enoyl-[acp]. (3R)-3-Hydroxydodecanoyl-[acyl-carrier protein] <=> trans-Dodec-2-enoyl-[acp] + H2O (R04965, EC 4.2.1.59). Catalysed by 3-hydroxyacyl-[acyl-carrier protein] dehydratase / trans-2-decenoyl-[acyl-carrier protein] isomerase: CWC33_11900; 3-hydroxyacyl-[acyl-carrier-protein] dehydratase: fabZ.
(20) trans-Dodec-2-enoyl-[acp] <=> Dodecanoyl-[acyl-carrier protein]. Dodecanoyl-[acyl-carrier protein] + NAD+ <=> trans-Dodec-2-enoyl-[acp] + NADH + H+ (R04724, EC 1.3.1.9). Catalysed by enoyl-[acyl-carrier protein] reductase / trans-2-enoyl-CoA reductase (NAD+): CWC33_01520.
(21) Dodecanoyl-[acyl-carrier protein] + Malonyl-[acyl-carrier protein] => 3-Oxotetradecanoyl-[acp]. Dodecanoyl-[acyl-carrier protein] + Malonyl-[acyl-carrier protein] <=> 3-Oxotetradecanoyl-[acp] + CO2 + Acyl-carrier protein (R04726, EC 2.3.1.179, 2.3.1.41). Catalysed by 3-oxoacyl-[acyl-carrier-protein] synthase I: CWC33_05060, CWC33_01370; 3-oxoacyl-[acyl-carrier-protein] synthase II: CWC33_05045.
(22) 3-Oxotetradecanoyl-[acp] <=> (3R)-3-Hydroxytetradecanoyl-[acyl-carrier protein]. (3R)-3-Hydroxytetradecanoyl-[acyl-carrier protein] + NADP+ <=> 3-Oxotetradecanoyl-[acp] + NADPH + H+ (R04566, EC 1.1.1.100). Catalysed by 3-oxoacyl-[acyl-carrier protein] reductase: fabG, CWC33_05050, CWC33_10415.
(23) (3R)-3-Hydroxytetradecanoyl-[acyl-carrier protein] <=> trans-Tetradec-2-enoyl-[acp]. (3R)-3-Hydroxytetradecanoyl-[acyl-carrier protein] <=> trans-Tetradec-2-enoyl-[acp] + H2O (R04568, EC 4.2.1.59). Catalysed by 3-hydroxyacyl-[acyl-carrier protein] dehydratase / trans-2-decenoyl-[acyl-carrier protein] isomerase: CWC33_11900; 3-hydroxyacyl-[acyl-carrier-protein] dehydratase: fabZ.
(24) trans-Tetradec-2-enoyl-[acp] <=> Tetradecanoyl-[acp]. Tetradecanoyl-[acp] + NAD+ <=> trans-Tetradec-2-enoyl-[acp] + NADH + H+ (R04966, EC 1.3.1.9). Catalysed by enoyl-[acyl-carrier protein] reductase / trans-2-enoyl-CoA reductase (NAD+): CWC33_01520.
(25) Tetradecanoyl-[acp] + Malonyl-[acyl-carrier protein] => 3-Oxohexadecanoyl-[acp]. Tetradecanoyl-[acp] + Malonyl-[acyl-carrier protein] <=> 3-Oxohexadecanoyl-[acp] + CO2 + Acyl-carrier protein (R04968, EC 2.3.1.179, 2.3.1.41). Catalysed by 3-oxoacyl-[acyl-carrier-protein] synthase I: CWC33_05060, CWC33_01370; 3-oxoacyl-[acyl-carrier-protein] synthase II: CWC33_05045.
(26) 3-Oxohexadecanoyl-[acp] <=> (3R)-3-Hydroxypalmitoyl-[acyl-carrier protein]. (3R)-3-Hydroxypalmitoyl-[acyl-carrier protein] + NADP+ <=> 3-Oxohexadecanoyl-[acp] + NADPH + H+ (R04543, EC 1.1.1.100). Catalysed by 3-oxoacyl-[acyl-carrier protein] reductase: fabG, CWC33_05050, CWC33_10415.
(27) (3R)-3-Hydroxypalmitoyl-[acyl-carrier protein] <=> trans-Hexadec-2-enoyl-[acp]. (3R)-3-Hydroxypalmitoyl-[acyl-carrier protein] <=> trans-Hexadec-2-enoyl-[acp] + H2O (R04544, EC 4.2.1.59). Catalysed by 3-hydroxyacyl-[acyl-carrier protein] dehydratase / trans-2-decenoyl-[acyl-carrier protein] isomerase: CWC33_11900; 3-hydroxyacyl-[acyl-carrier-protein] dehydratase: fabZ.
(28) trans-Hexadec-2-enoyl-[acp] <=> Hexadecanoyl-[acp]. Hexadecanoyl-[acp] + NAD+ <=> trans-Hexadec-2-enoyl-[acp] + NADH + H+ (R04969, EC 1.3.1.9). Catalysed by enoyl-[acyl-carrier protein] reductase / trans-2-enoyl-CoA reductase (NAD+): CWC33_01520.

## Fatty acid biosynthesis, initiation (module M00082, complete in this genome)
(1) Acetyl-CoA <=> Malonyl-CoA. ATP + Acetyl-CoA + HCO3- <=> ADP + Orthophosphate + Malonyl-CoA (R00742, EC 6.4.1.2). Catalysed by acetyl-CoA carboxylase, biotin carboxylase subunit: accC (CWC33_07280); acetyl-CoA carboxylase carboxyl transferase subunit alpha: CWC33_10125; acetyl-CoA carboxylase carboxyl transferase subunit beta: CWC33_01345; acetyl-CoA carboxylase biotin carboxyl carrier protein: CWC33_07285.
(2) Malonyl-CoA => Malonyl-[acyl-carrier protein]. Malonyl-CoA + Acyl-carrier protein <=> CoA + Malonyl-[acyl-carrier protein] (R01626, EC 2.3.1.39). Catalysed by [acyl-carrier-protein] S-malonyltransferase: fabD (CWC33_11630), CWC33_04875.
(3) From the substrate of step 1: Acetyl-CoA => Acetyl-[acyl-carrier protein]. Reaction R01624. No gene is listed for this step.
(4) Acetyl-[acyl-carrier protein] + Malonyl-[acyl-carrier protein] => Acetoacetyl-[acp]. Reaction R04355 (CWC33_05060, CWC33_01370, CWC33_05045), as in step 1 of module M00083.
  Alternative to steps 3-4: Acetyl-CoA + Malonyl-[acyl-carrier protein] => Acetoacetyl-[acp]. Acetyl-CoA + Malonyl-[acyl-carrier protein] <=> Acetoacetyl-[acp] + CoA + CO2 (R10707, EC 2.3.1.180). Catalysed by 3-oxoacyl-[acyl-carrier-protein] synthase III: CWC33_09295, CWC33_11625.

## Further reactions
  Hexadecanoic acid => Palmitoyl-CoA. ATP + Hexadecanoic acid + CoA <=> AMP + Palmitoyl-CoA + Diphosphate (R01280, EC 6.2.1.3). Catalysed by long-chain-fatty-acid---CoA ligase: CWC33_09475, CWC33_10405.
  Acyl-[acyl-carrier protein] + Malonyl-[acyl-carrier protein] => 3-Oxoacyl-[acyl-carrier protein]. Acyl-[acyl-carrier protein] + Malonyl-[acyl-carrier protein] <=> 3-Oxoacyl-[acyl-carrier protein] + CO2 + Acyl-carrier protein (R02768, EC 2.3.1.179, 2.3.1.41). Catalysed by 3-oxoacyl-[acyl-carrier-protein] synthase I: CWC33_05060, CWC33_01370; 3-oxoacyl-[acyl-carrier-protein] synthase II: CWC33_05045.
  3-Oxoacyl-[acyl-carrier protein] <=> (3R)-3-Hydroxyacyl-[acyl-carrier protein]. (3R)-3-Hydroxyacyl-[acyl-carrier protein] + NADP+ <=> 3-Oxoacyl-[acyl-carrier protein] + NADPH + H+ (R02767, EC 1.1.1.100). Catalysed by 3-oxoacyl-[acyl-carrier protein] reductase: fabG, CWC33_05050, CWC33_10415.
  (3R)-3-Hydroxyacyl-[acyl-carrier protein] <=> trans-2,3-Dehydroacyl-[acyl-carrier protein]. (3R)-3-Hydroxyacyl-[acyl-carrier protein] <=> trans-2,3-Dehydroacyl-[acyl-carrier protein] + H2O (R10208, EC 4.2.1.59). Catalysed by 3-hydroxyacyl-[acyl-carrier protein] dehydratase / trans-2-decenoyl-[acyl-carrier protein] isomerase: CWC33_11900; 3-hydroxyacyl-[acyl-carrier-protein] dehydratase: fabZ.
  trans-2,3-Dehydroacyl-[acyl-carrier protein] <=> Acyl-[acyl-carrier protein]. Acyl-[acyl-carrier protein] + NAD+ <=> trans-2,3-Dehydroacyl-[acyl-carrier protein] + NADH + H+ (R01403, EC 1.3.1.9). Catalysed by enoyl-[acyl-carrier protein] reductase / trans-2-enoyl-CoA reductase (NAD+): CWC33_01520.
  Hexadecanoyl-[acp] + Malonyl-[acyl-carrier protein] => 3-Oxostearoyl-[acp]. Hexadecanoyl-[acp] + Malonyl-[acyl-carrier protein] <=> 3-Oxostearoyl-[acp] + Acyl-carrier protein + CO2 (R07762, EC 2.3.1.179, 2.3.1.41). Catalysed by 3-oxoacyl-[acyl-carrier-protein] synthase I: CWC33_05060, CWC33_01370; 3-oxoacyl-[acyl-carrier-protein] synthase II: CWC33_05045.
  3-Oxostearoyl-[acp] <=> (3R)-3-Hydroxyoctadecanoyl-[acyl-carrier protein]. 3-Oxostearoyl-[acp] + NADPH + H+ <=> (3R)-3-Hydroxyoctadecanoyl-[acyl-carrier protein] + NADP+ (R07763, EC 1.1.1.100). Catalysed by 3-oxoacyl-[acyl-carrier protein] reductase: fabG, CWC33_05050, CWC33_10415.
  (3R)-3-Hydroxyoctadecanoyl-[acyl-carrier protein] <=> (2E)-Octadecenoyl-[acp]. (3R)-3-Hydroxyoctadecanoyl-[acyl-carrier protein] <=> (2E)-Octadecenoyl-[acp] + H2O (R07764, EC 2.3.1.-, 4.2.1.-). Catalysed by 3-hydroxyacyl-[acyl-carrier-protein] dehydratase: fabZ.
  trans-Dec-2-enoyl-[acp] <=> cis-Dec-3-enoyl-[acp] (R07639, EC 5.3.3.14). Catalysed by 3-hydroxyacyl-[acyl-carrier protein] dehydratase / trans-2-decenoyl-[acyl-carrier protein] isomerase: CWC33_11900.
  Long-chain fatty acid => Long-chain acyl-CoA. ATP + Long-chain fatty acid + CoA <=> AMP + Diphosphate + Long-chain acyl-CoA (R00390, EC 6.2.1.3). Catalysed by long-chain-fatty-acid---CoA ligase: CWC33_09475, CWC33_10405.

## Other genes on the map
  CWC33_05120: acyl carrier protein [K02078]
  CWC33_05125: acyl carrier protein [K02078]
  CWC33_11640: acyl carrier protein [K02078]

## Modules complete in this genome
  beta-Oxidation, acyl-CoA synthesis (M00086)
  Fatty acid biosynthesis, initiation (M00082)
  Fatty acid biosynthesis, elongation (M00083)
